One subsystem of 1463165.411 (emmamglass/ProbioticsAndWomensHealth), a genome-scale metabolic model of Klebsiella quasipneumoniae: 12 reactions and 29 genes.
The model file names no subsystems; reactions are grouped by the subsystem or pathway that their identifiers have in BiGG, VMH, KEGG or MetaCyc, so a group may be only a fragment of its pathway.
Identifiers like ebu:CUC76_13305 are KEGG genes, often of other species, which seem to stand in for this genome's matching genes.

reaction | equation | compartment | EC | gene rule | PMID
Complex_II | Succinate + Q <=> Fumarate + QH2 | cytosol | 1.3.5.1 | ebu:CUC76_13305 or smaz:LH19_04030 or kpn:KPN_00731 or kqu:AVR78_16855 or kpu:KP1_1683 or lhk:LHK_02418 or lpd:AYR62_15150 or kpn:KPN_04552 or kpn:KPN_00730 or kpn:KPN_00729 or kpn:KPN_04550 or kpu:KP1_0423 | -
Fumarate Hydratase | L-Malate <=> H2O + Fumarate | cytosol | 4.2.1.2 | kqu:AVR78_16675 or kqu:AVR78_16680 or ccv:CCV52592_0433 or kqu:AVR78_16840 | -
Succinate Thiokinase | ATP + CoA + Succinate <=> ADP + Phosphate + Succinyl-CoA | cytosol | 6.2.1.5 | kva:Kvar_3635 or kpn:KPN_00734 | -
2-oxoacid dehydrogenase family protein | Dihydrolipoamide-E + Succinyl-CoA <=> S-Succinyldihydrolipoamide-E + CoA | cytosol | 2.3.1.61 | kqu:AVR78_12370 | -
2-oxoglutarate dehydrogenase E1 component, putative / oxoglutarate decarboxylase, putative / alpha-ketoglutaric dehydrogenase, putative | Enzyme N6-(lipoyl)lysine + 3-Carboxy-1-hydroxypropyl-ThPP <=> TPP + S-Succinyldihydrolipoamide-E | cytosol | 1.2.4.2 | kpu:KP1_1687 | -
2-Oxoglutarate Dehydrogenase E1 Component, Putative / Oxoglutarate Decarboxylase, Putative / Alpha-Ketoglutaric Dehydrogenase, Putative | 2-Oxoglutarate + TPP + H+ => 3-Carboxy-1-hydroxypropyl-ThPP + CO2 | cytosol | 1.2.4.2 | kpu:KP1_1687 | -
Malate Dehydrogenase (Nad) | NAD + L-Malate <=> NADH + Oxaloacetate + H+ | cytosol | 1.1.1.299, 1.1.1.37 | kqu:AVR78_02055 | -
Citrate Synthase | H2O + Acetyl-CoA + Oxaloacetate => CoA + H+ + Citrate | cytosol | 2.3.3.1, 2.3.3.16, 2.3.3.3 | kqu:AVR78_10975 or kqu:AVR78_12340 | -
Aconitate Hydratase | Citrate <=> H2O + cis-Aconitate | cytosol | 4.2.1.3, 4.2.1.4 | kqu:AVR78_15780 or kva:Kvar_4365 or ebu:CUC76_11010 or hyf:DTO96_101282 | -
Aconitate Hydratase, Cytoplasmic, Putative / Citrate Hydro-Lyase/Aconitase, Putative | cis-Aconitate + H2O <=> Isocitrate | cytosol | 4.2.1.3 | kqu:AVR78_15780 or kva:Kvar_4365 or ebu:CUC76_11010 or hyf:DTO96_101282 | -
Isocitrate:Nadp+ Oxidoreductase | NADP + Isocitrate <=> NADPH + H+ + Oxalosuccinate | cytosol | 1.1.1.42 | seo:STM14_1485 or kpn:KPN_01144 | -
IDH (ambiguous) | Oxalosuccinate + H+ => CO2 + 2-Oxoglutarate | cytosol | 1.1.1.42, 4.1.1.- | seo:STM14_1485 or kpn:KPN_01144 | -

Subsystem: Citrate cycle (TCA cycle)